One subsystem of EMBL GEMs Ehrlichia ruminantium str Welgevonden, a genome-scale metabolic model of Ehrlichia ruminantium str Welgevonden: 50 reactions and 6 genes.
The model file names no subsystems; reactions are grouped by the subsystem or pathway that their identifiers have in BiGG, VMH, KEGG or MetaCyc, so a group may be only a fragment of its pathway.

reaction | equation | compartment | EC | gene rule | PMID
1,2 diacylglycerol transport via flipping (periplasm to cytoplasm, n-C16:0) | 1,2-Diacyl-sn-glycerol (dihexadecanoyl, n-C16:0) [periplasm] → 1,2-Diacyl-sn-glycerol (dihexadecanoyl, n-C16:0) [cytosol] | several | - | - | -
1,2 diacylglycerol transport via flipping (periplasm to cytoplasm, n-C16:1) | 1,2-Diacyl-sn-glycerol (dihexadec-9-enoyl, n-C16:1) [periplasm] → 1,2-Diacyl-sn-glycerol (dihexadec-9-enoyl, n-C16:1) [cytosol] | several | - | - | -
1,2 diacylglycerol transport via flipping (periplasm to cytoplasm, n-C18:1) | 1,2-Diacyl-sn-glycerol (dioctadec-11-enoyl, n-C18:1) [periplasm] → 1,2-Diacyl-sn-glycerol (dioctadec-11-enoyl, n-C18:1) [cytosol] | several | - | - | -
2-Acyl-sn-glycero-3-phosphatidate (n-C16:1) transporter via facilitated diffusion (periplasm) | 2-hexadec-9-enoyl-sn-glycerol 3-phosphate [periplasm] → 2-hexadec-9-enoyl-sn-glycerol 3-phosphate [cytosol] | several | - | - | -
2-Acyl-sn-glycero-3-phosphoethanolamine (n-C12:0) transporter via facilitated diffusion (periplasm) | 2-Acyl-sn-glycero-3-phosphoethanolamine (n-C12:0) [periplasm] → 2-Acyl-sn-glycero-3-phosphoethanolamine (n-C12:0) [cytosol] | several | - | - | -
2-Acyl-sn-glycero-3-phosphoethanolamine (n-C14:0) transporter via facilitated diffusion (periplasm) | 2-Acyl-sn-glycero-3-phosphoethanolamine (n-C14:0) [periplasm] → 2-Acyl-sn-glycero-3-phosphoethanolamine (n-C14:0) [cytosol] | several | - | - | -
2-Acyl-sn-glycero-3-phosphoglycerol (n-C14:0) transporter via facilitated diffusion (periplasm) | 2-Acyl-sn-glycero-3-phosphoglycerol (n-C14:0) [periplasm] → 2-Acyl-sn-glycero-3-phosphoglycerol (n-C14:0) [cytosol] | several | - | - | -
2-Acyl-sn-glycero-3-phosphoglycerol (n-C16:0) transporter via facilitated diffusion (periplasm) | 2-Acyl-sn-glycero-3-phosphoglycerol (n-C16:0) [periplasm] → 2-Acyl-sn-glycero-3-phosphoglycerol (n-C16:0) [cytosol] | several | - | - | -
2-Acyl-sn-glycero-3-phosphoglycerol (n-C18:1) transporter via facilitated diffusion (periplasm) | 2-Acyl-sn-glycero-3-phosphoglycerol (n-C18:1) [periplasm] → 2-Acyl-sn-glycero-3-phosphoglycerol (n-C18:1) [cytosol] | several | - | - | -
L-aspartate transport in via proton symport (periplasm) | L-Aspartate [periplasm] + H+ [periplasm] → L-Aspartate [cytosol] + H+ [cytosol] | several | - | WP_011155132.1 | -
L-carnitine outward transport (H+ antiport) | L-Carnitine [periplasm] + H+ [periplasm] ⇌ L-Carnitine [cytosol] + H+ [cytosol] | several | - | WP_011154817.1 | -
Crotonobetaine transport via ABC system (periplasm) | ATP [cytosol] + H2O [cytosol] + Crotonobetaine [periplasm] → ADP [cytosol] + Crotonobetaine [cytosol] + H+ [cytosol] + Phosphate [cytosol] | several | - | - | -
Cronobetaine outward transport (H+ antiport) | Crotonobetaine [periplasm] + H+ [periplasm] ⇌ Crotonobetaine [cytosol] + H+ [cytosol] | several | - | WP_011154817.1 | -
Iron(II) transport out via antiport (periplasm) | Fe2+ [cytosol] + H+ [periplasm] + Potassium [periplasm] → H+ [cytosol] + Potassium [cytosol] + Fe2+ [periplasm] | several | - | - | -
Enterochelin transport2 via ABC system periplasm | ATP [cytosol] + Enterochelin [cytosol] + H2O [cytosol] → ADP [cytosol] + H+ [cytosol] + Phosphate [cytosol] + Enterochelin [periplasm] | several | - | WP_011155308.1 | -
L-glutamate transport via proton symport, reversible (periplasm) | L-Glutamate [periplasm] + H+ [periplasm] ⇌ L-Glutamate [cytosol] + H+ [cytosol] | several | - | WP_011155132.1 | -
Glycine betaine transport via proton symport (periplasm) | Glycine betaine [periplasm] + H+ [periplasm] → Glycine betaine [cytosol] + H+ [cytosol] | several | - | WP_011154817.1 | -
Glycerol transport via channel (periplasm) | Glycerol [cytosol] ⇌ Glycerol [periplasm] | several | - | none (spontaneous) | -
H2O transport via diffusion (periplasm) | H2O [periplasm] ⇌ H2O [cytosol] | several | - | none (spontaneous) | -
H2s transport (periplasm) | Hydrogen sulfide [cytosol] → Hydrogen sulfide [periplasm] | several | - | none (spontaneous) | -
Phosphatidate transport via ABC system (n-C16:1, periplasm) | ATP [cytosol] + H2O [cytosol] + 1,2-dihexadec-9-enoyl-sn-glycerol 3-phosphate [cytosol] → ADP [cytosol] + H+ [cytosol] + Phosphate [cytosol] + 1,2-dihexadec-9-enoyl-sn-glycerol 3-phosphate [periplasm] | several | - | WP_011155308.1 or WP_011155361.1 | -
Phosphatidate transport via ABC system (n-C18:1, periplasm) | ATP [cytosol] + H2O [cytosol] + 1,2-dioctadec-11-enoyl-sn-glycerol 3-phosphate [cytosol] → ADP [cytosol] + H+ [cytosol] + Phosphate [cytosol] + 1,2-dioctadec-11-enoyl-sn-glycerol 3-phosphate [periplasm] | several | - | WP_011155308.1 or WP_011155361.1 | -
Phosphatidylethanolamine transport via ABC system (n-C12:0, periplasm) | ATP [cytosol] + H2O [cytosol] + Phosphatidylethanolamine (didodecanoyl, n-C12:0) [cytosol] → ADP [cytosol] + H+ [cytosol] + Phosphate [cytosol] + Phosphatidylethanolamine (didodecanoyl, n-C12:0) [periplasm] | several | - | WP_011155308.1 or WP_011155361.1 | -
Phosphatidylethanolamine transport via ABC system (n-C14:0, periplasm) | ATP [cytosol] + H2O [cytosol] + Phosphatidylethanolamine (ditetradecanoyl, n-C14:0) [cytosol] → ADP [cytosol] + H+ [cytosol] + Phosphate [cytosol] + Phosphatidylethanolamine (ditetradecanoyl, n-C14:0) [periplasm] | several | - | WP_011155308.1 or WP_011155361.1 | -
Phosphatidylethanolamine transport via ABC system (n-C16:0, periplasm) | ATP [cytosol] + H2O [cytosol] + Phosphatidylethanolamine (dihexadecanoyl, n-C16:0) [cytosol] → ADP [cytosol] + H+ [cytosol] + Phosphate [cytosol] + Phosphatidylethanolamine (dihexadecanoyl, n-C16:0) [periplasm] | several | - | WP_011155308.1 or WP_011155361.1 | -
Phosphatidylethanolamine transport via ABC system (n-C18:0, periplasm) | ATP [cytosol] + H2O [cytosol] + Phosphatidylethanolamine (dioctadecanoyl, n-C18:0) [cytosol] → ADP [cytosol] + H+ [cytosol] + Phosphate [cytosol] + Phosphatidylethanolamine (dioctadecanoyl, n-C18:0) [periplasm] | several | - | WP_011155308.1 or WP_011155361.1 | -
Phosphatidylethanolamine transport via ABC system (n-C18:1, periplasm) | ATP [cytosol] + H2O [cytosol] + Phosphatidylethanolamine (dioctadec-11-enoyl, n-C18:1) [cytosol] → ADP [cytosol] + H+ [cytosol] + Phosphate [cytosol] + Phosphatidylethanolamine (dioctadec-11-enoyl, n-C18:1) [periplasm] | several | - | WP_011155308.1 or WP_011155361.1 | -
Phosphatidylglycerol transport via ABC system (n-C12:0, periplasm) | ATP [cytosol] + H2O [cytosol] + Phosphatidylglycerol (didodecanoyl, n-C12:0) [cytosol] → ADP [cytosol] + H+ [cytosol] + Phosphate [cytosol] + Phosphatidylglycerol (didodecanoyl, n-C12:0) [periplasm] | several | - | WP_011155308.1 or WP_011155361.1 | -
Phosphatidylglycerol transport via ABC system (n-C14:0, periplasm) | ATP [cytosol] + H2O [cytosol] + Phosphatidylglycerol (ditetradecanoyl, n-C14:0) [cytosol] → ADP [cytosol] + H+ [cytosol] + Phosphate [cytosol] + Phosphatidylglycerol (ditetradecanoyl, n-C14:0) [periplasm] | several | - | WP_011155308.1 or WP_011155361.1 | -
Phosphatidylglycerol transport via ABC system (n-C14:1, periplasm) | ATP [cytosol] + H2O [cytosol] + Phosphatidylglycerol (ditetradec-7-enoyl, n-C14:1) [cytosol] → ADP [cytosol] + H+ [cytosol] + Phosphate [cytosol] + Phosphatidylglycerol (ditetradec-7-enoyl, n-C14:1) [periplasm] | several | - | WP_011155308.1 or WP_011155361.1 | -
Phosphatidylglycerol transport via ABC system (n-C16:0, periplasm) | ATP [cytosol] + H2O [cytosol] + Phosphatidylglycerol (dihexadecanoyl, n-C16:0) [cytosol] → ADP [cytosol] + H+ [cytosol] + Phosphate [cytosol] + Phosphatidylglycerol (dihexadecanoyl, n-C16:0) [periplasm] | several | - | WP_011155308.1 or WP_011155361.1 | -
Phosphatidylglycerol transport via ABC system (n-C16:1, periplasm) | ATP [cytosol] + H2O [cytosol] + Phosphatidylglycerol (dihexadec-9-enoyl, n-C16:1) [cytosol] → ADP [cytosol] + H+ [cytosol] + Phosphate [cytosol] + Phosphatidylglycerol (dihexadec-9-enoyl, n-C16:1) [periplasm] | several | - | WP_011155308.1 or WP_011155361.1 | -
Phosphatidylglycerol transport via ABC system (n-C18:0, periplasm) | ATP [cytosol] + H2O [cytosol] + Phosphatidylglycerol (dioctadecanoyl, n-C18:0) [cytosol] → ADP [cytosol] + H+ [cytosol] + Phosphate [cytosol] + Phosphatidylglycerol (dioctadecanoyl, n-C18:0) [periplasm] | several | - | WP_011155308.1 or WP_011155361.1 | -
Phosphatidylglycerol transport via ABC system (n-C18:1, periplasm) | ATP [cytosol] + H2O [cytosol] + Phosphatidylglycerol (dioctadec-11-enoyl, n-C18:1) [cytosol] → ADP [cytosol] + H+ [cytosol] + Phosphate [cytosol] + Phosphatidylglycerol (dioctadec-11-enoyl, n-C18:1) [periplasm] | several | - | WP_011155308.1 or WP_011155361.1 | -
Phosphatidylglycerophosphate transport via ABC system (n-C12:0, periplasm) | ATP [cytosol] + H2O [cytosol] + Phosphatidylglycerophosphate (didodecanoyl, n-C12:0) [cytosol] → ADP [cytosol] + H+ [cytosol] + Phosphate [cytosol] + Phosphatidylglycerophosphate (didodecanoyl, n-C12:0) [periplasm] | several | - | WP_011155308.1 or WP_011155361.1 | -
Phosphatidylglycerophosphate transport via ABC system (n-C14:0, periplasm) | ATP [cytosol] + H2O [cytosol] + Phosphatidylglycerophosphate (ditetradecanoyl, n-C14:0) [cytosol] → ADP [cytosol] + H+ [cytosol] + Phosphate [cytosol] + Phosphatidylglycerophosphate (ditetradecanoyl, n-C14:0) [periplasm] | several | - | WP_011155308.1 or WP_011155361.1 | -
Phosphatidylglycerophosphate transport via ABC system (n-C14:1, periplasm) | ATP [cytosol] + H2O [cytosol] + Phosphatidylglycerophosphate (ditetradec-7-enoyl, n-C14:1) [cytosol] → ADP [cytosol] + H+ [cytosol] + Phosphate [cytosol] + Phosphatidylglycerophosphate (ditetradec-7-enoyl, n-C14:1) [periplasm] | several | - | WP_011155308.1 or WP_011155361.1 | -
Phosphatidylglycerophosphate transport via ABC system (n-C16:0, periplasm) | ATP [cytosol] + H2O [cytosol] + Phosphatidylglycerophosphate (dihexadecanoyl, n-C16:0) [cytosol] → ADP [cytosol] + H+ [cytosol] + Phosphate [cytosol] + Phosphatidylglycerophosphate (dihexadecanoyl, n-C16:0) [periplasm] | several | - | WP_011155308.1 or WP_011155361.1 | -
Phosphatidylglycerophosphate transport via ABC system (n-C16:1, periplasm) | ATP [cytosol] + H2O [cytosol] + Phosphatidylglycerophosphate (dihexadec-9-enoyl, n-C16:1) [cytosol] → ADP [cytosol] + H+ [cytosol] + Phosphate [cytosol] + Phosphatidylglycerophosphate (dihexadec-9-enoyl, n-C16:1) [periplasm] | several | - | WP_011155308.1 or WP_011155361.1 | -
Phosphatidylglycerophosphate transport via ABC system (n-C18:0, periplasm) | ATP [cytosol] + H2O [cytosol] + Phosphatidylglycerophosphate (dioctadecanoyl, n-C18:0) [cytosol] → ADP [cytosol] + H+ [cytosol] + Phosphate [cytosol] + Phosphatidylglycerophosphate (dioctadecanoyl, n-C18:0) [periplasm] | several | - | WP_011155308.1 or WP_011155361.1 | -
Phosphatidylglycerophosphate transport via ABC system (n-C18:1, periplasm) | ATP [cytosol] + H2O [cytosol] + Phosphatidylglycerophosphate (dioctadec-11-enoyl, n-C18:1) [cytosol] → ADP [cytosol] + H+ [cytosol] + Phosphate [cytosol] + Phosphatidylglycerophosphate (dioctadec-11-enoyl, n-C18:1) [periplasm] | several | - | WP_011155308.1 or WP_011155361.1 | -
Phosphate transport in via three Na+ symporter (periplasm) | 3 Sodium [periplasm] + Phosphate [periplasm] → 3 Sodium [cytosol] + Phosphate [cytosol] | several | - | - | -
L-proline reversible transport via proton symport (periplasm) | H+ [periplasm] + L-Proline [periplasm] ⇌ H+ [cytosol] + L-Proline [cytosol] | several | - | WP_011154817.1 | -
Putrescine transport via ABC system (periplasm) | ATP [cytosol] + H2O [cytosol] + Putrescine [periplasm] → ADP [cytosol] + H+ [cytosol] + Phosphate [cytosol] + Putrescine [cytosol] | several | 3.6.3.31 | WP_011154741.1 | -
Putrescine/ornithine antiporter (periplasm) | Ornithine [cytosol] + Putrescine [periplasm] ⇌ Putrescine [cytosol] + Ornithine [periplasm] | several | - | - | -
Salmochelin S4 transport via ABC system periplasm | ATP [cytosol] + H2O [cytosol] + Salmochelin-S4 [cytosol] → ADP [cytosol] + H+ [cytosol] + Phosphate [cytosol] + Salmochelin-S4 [periplasm] | several | - | WP_011155308.1 | -
Shikimate transport in via proton symport (periplasm) | H+ [periplasm] + Shikimate [periplasm] → H+ [cytosol] + Shikimate [cytosol] | several | - | WP_011154817.1 or WP_011154966.1 | -
L-threonine  via sodium symport (periplasm) | Sodium [periplasm] + L-Threonine [periplasm] → Sodium [cytosol] + L-Threonine [cytosol] | several | - | - | -
D-carnitine outward transport (H+ antiport) | D-Carnitine [periplasm] + H+ [periplasm] ⇌ D-Carnitine [cytosol] + H+ [cytosol] | several | - | WP_011154817.1 | -
L-carnitine/D-carnitine antiporter (periplasm) | D-Carnitine [cytosol] + L-Carnitine [periplasm] → L-Carnitine [cytosol] + D-Carnitine [periplasm] | several | - | - | -

Genes: WP_011155132.1, WP_011154817.1, WP_011155308.1, WP_011155361.1, WP_011154741.1, WP_011154966.1

Subsystem: Transport, Inner Membrane